L-valine biosynthesis in Paraburkholderia antibiotica

Class: Amino-acid biosynthesis. Proteins placed by automatic annotation (unreviewed entries).

Sub-pathway: L-valine from pyruvate
Step 1 of 4: acetolactate synthase (EC 2.2.1.6). Genes: HHL14_19965 (A0A7X9ZYF3), ilvN (HHL14_19970, A0A7X9ZZH3)
  2 pyruvate + H(+) = (2S)-2-acetolactate + CO2 [RHEA:25249]
Step 2 of 4: ketol-acid reductoisomerase (NADP(+)) (EC 1.1.1.86); ketol-acid reductoisomerase [NAD(P)(+)] (EC 1.1.1.383). Genes: ilvC (HHL14_19975, A0A7X9X7X4)
  (2R)-2,3-dihydroxy-3-methylbutanoate + NADP(+) = (2S)-2-acetolactate + NADPH + H(+) [RHEA:22068]
  (2R,3R)-2,3-dihydroxy-3-methylpentanoate + NADP(+) = (S)-2-ethyl-2-hydroxy-3-oxobutanoate + NADPH + H(+) [RHEA:13493]
Step 3 of 4: dihydroxy-acid dehydratase (EC 4.2.1.9). Genes: ilvD (HHL14_04050, A0A7X9X232), ilvD (HHL14_08710, A0A7X9X3V9)
  (2R)-2,3-dihydroxy-3-methylbutanoate = 3-methyl-2-oxobutanoate + H2O [RHEA:24809]
  (2R,3R)-2,3-dihydroxy-3-methylpentanoate = (S)-3-methyl-2-oxopentanoate + H2O [RHEA:27694]
Step 3 of 4: dihydroxy-acid dehydratase (EC 4.2.1.9). Genes: ilvD (HHL14_31005, A0A7Y0FGP5)
  (2R,3R)-2,3-dihydroxy-3-methylpentanoate = (S)-3-methyl-2-oxopentanoate + H2O [RHEA:27694]
  (2R)-2,3-dihydroxy-3-methylbutanoate = 3-methyl-2-oxobutanoate + H2O [RHEA:24809]
Step 4 of 4: branched-chain-amino-acid transaminase (EC 2.6.1.42). Genes: ilvE (HHL14_22275, A0A7X9ZZT9)
  L-valine + 2-oxoglutarate = 3-methyl-2-oxobutanoate + L-glutamate [RHEA:24813]
  L-leucine + 2-oxoglutarate = 4-methyl-2-oxopentanoate + L-glutamate [RHEA:18321]
  L-isoleucine + 2-oxoglutarate = (S)-3-methyl-2-oxopentanoate + L-glutamate [RHEA:24801]
